Pathway: Atrazine degradation - Spongiibacter nanhainus
KEGG pathway snan00791
Organism: Spongiibacter nanhainus (Prokaryotes > Bacteria > other Gammaproteobacteria > Spongiibacter)
Derived from the reference map by orthology, which does not show that the pathway is active here.
Only part of this genome's gene assignments is listed here.
Class: Metabolism > Xenobiotics biodegradation and metabolism

## Reactions
  Urea => CO2. Urea + H2O <=> CO2 + 2 Ammonia (R00131, EC 3.5.1.5). Catalysed by urease subunit alpha: ureC (I6N98_17345); urease subunit gamma: ureA (I6N98_17355).
  Urea => Urea-1-carboxylate. ATP + Urea + HCO3- <=> ADP + Orthophosphate + Urea-1-carboxylate (R00774, EC 6.3.4.6). Catalysed by urea/guanidine carboxylase: uca (I6N98_14970).
  Urea-1-carboxylate => CO2. Urea-1-carboxylate + H2O <=> 2 CO2 + 2 Ammonia (R00005, EC 3.5.1.54). Catalysed by allophanate hydrolase: atzF (I6N98_14965).
  Urea => HCO3-. Urea + 2 H2O <=> HCO3- + 2 Ammonia (R13420, EC 3.5.1.5). Catalysed by urease subunit alpha: ureC; urease subunit gamma: ureA.
  ATP + Guanidine + HCO3- <=> ADP + Orthophosphate + Carboxyguanidine (R13626, EC 6.3.4.26). Catalysed by urea/guanidine carboxylase: uca.
  Carboxyguanidine + H2O <=> Urea-1-carboxylate + Ammonia (R13628, EC 3.5.1.140). Catalysed by carboxyguanidine deiminase: I6N98_14980.
